One subsystem of 2447885.3 (emmamglass/ProbioticsAndWomensHealth), a genome-scale metabolic model of Bacteroides faecalis: 8 reactions and 33 genes.
The model file names no subsystems; reactions are grouped by the subsystem or pathway that their identifiers have in BiGG, VMH, KEGG or MetaCyc, so a group may be only a fragment of its pathway.
The model names genes by KEGG entries, such as xyl:ET495_09035. These are probably homologs, not this organism's own genes.

1. Dttp:Alpha-D-Glucose-1-Phosphate Thymidylyltransferase, EC 2.7.7.24
   Glucose-1-phosphate + TTP ⇌ PPi + dTDPglucose  (cytosol)
   Genes: xyl:ET495_09035 or boa:Bovatus_01954 or bdh:GV66_12655 or btho:Btheta7330_01880

2. Dtdp-Glucose 4,6-Dehydratase, EC 4.2.1.46
   dTDPglucose → H2O + dTDP-4-oxo-6-deoxy-D-glucose  (cytosol)
   Genes: fsu:Fisuc_0778 or fne:FSDG_00159 or aii:E4K63_02220 or bcac:CGC64_17960

3. dTDP-4-dehydro-6-deoxy-D-glucose 3,5-epimerase, EC 5.1.3.13
   dTDP-4-oxo-6-deoxy-D-glucose ⇌ dTDP-4-oxo-L-rhamnose  (cytosol)
   Genes: bvu:BVU_2403 or bcae:A4V03_08670 or bth:BT_1338 or pru:PRU_0437

4. Dtdp-4-Dehydrorhamnose Reductase, EC 1.1.1.133
   NADPH + H+ + dTDP-4-oxo-L-rhamnose ⇌ dTDP-rhamnose + NADP  (cytosol)
   Genes: bth:BT_0725 or bsa:Bacsa_2946 or boa:Bovatus_01789

5. Hexokinase, EC 2.7.1.1, 2.7.1.2
   ATP + D-Glucose ⇌ ADP + H+ + D-glucose-6-phosphate  (cytosol)
   Genes: bcae:A4V03_15525 or gph:GEMMAAP_11250 or pdi:BDI_1250 or myl:C3E77_01360 or bxy:BXY_11840

6. 1D-myo-inositol-3-phosphate lyase (isomerizing), EC 5.5.1.4
   6-O-phosphonato-alpha-D-glucopyranose → Inositol 3-phosphate  (cytosol)
   Genes: bcac:CGC64_15885

7. Myo-Inositol-1(Or 4)-Monophosphatase, EC 3.1.3.25
   H2O + Inositol 3-phosphate → Phosphate + L-Inositol  (cytosol)
   Genes: bhan:CGC63_07745 or bth:BT_2801

8. myo-Inositol:NAD+ 2-oxidoreductase, EC 1.1.1.18
   NAD + L-Inositol ⇌ 2-Inosose + NADH + H+  (cytosol)
   Genes: lrz:BJI69_10870 or pbt:ING2E5B_2152 or saci:Sinac_5086 or pdi:BDI_1154 or plh:VT85_08435 or camu:CA2015_3445 or eol:Emtol_4141 or sphz:E3D81_13750 or pof:GS400_06450 or gog:C1280_01150

Subsystem: Streptomycin biosynthesis